Phospholipid metabolism in Actinobacillus porcitonsillarum

Class: Lipid metabolism. Proteins placed by automatic annotation (unreviewed entries).

Member: acyl phosphate:glycerol-3-phosphate acyltransferase (EC 2.3.1.275). Genes: plsY (DDU33_10660, A0A2U8FLJ3)
  an acyl phosphate + sn-glycerol 3-phosphate = a 1-acyl-sn-glycero-3-phosphate + phosphate [RHEA:34075]
Member: phosphate acyltransferase (EC 2.3.1.274). Genes: plsX (DDU33_04425, A0A2U8FIG1)
  a fatty acyl-[ACP] + phosphate = an acyl phosphate + holo-[ACP] [RHEA:42292]
